Organism: Paraflavitalea soli. Proteins placed by automatic annotation (unreviewed entries).

Member: D-alanine--D-alanine ligase (EC 6.3.2.4). Genes: ddl (D3H65_15115, A0A3B7MY35)
  2 D-alanine + ATP = D-alanyl-D-alanine + ADP + phosphate + H(+) [RHEA:11224]
Member: UDP-N-acetylmuramate dehydrogenase (EC 1.3.1.98). Genes: murB (D3H65_08245, A0A3B7ML05)
  UDP-N-acetyl-alpha-D-muramate + NADP(+) = UDP-N-acetyl-3-O-(1-carboxyvinyl)-alpha-D-glucosamine + NADPH + H(+) [RHEA:12248]
Member: glutamate racemase (EC 5.1.1.3). Genes: murI (D3H65_21990, A0A3B7MPR0)
  L-glutamate = D-glutamate [RHEA:12813]
Member: UDP-N-acetylmuramoyl-L-alanine--D-glutamate ligase (EC 6.3.2.9). Genes: murD (D3H65_28550, A0A3B7MW68)
  UDP-N-acetyl-alpha-D-muramoyl-L-alanine + D-glutamate + ATP = UDP-N-acetyl-alpha-D-muramoyl-L-alanyl-D-glutamate + ADP + phosphate + H(+) [RHEA:16429]
Member: UDP-N-acetylglucosamine 1-carboxyvinyltransferase (EC 2.5.1.7). Genes: murA (D3H65_22060, A0A3B7MRR2)
  phosphoenolpyruvate + UDP-N-acetyl-alpha-D-glucosamine = UDP-N-acetyl-3-O-(1-carboxyvinyl)-alpha-D-glucosamine + phosphate [RHEA:18681]
Member: UDP-N-acetylmuramate--L-alanine ligase (EC 6.3.2.8). Genes: murC (D3H65_28565, A0A3B7MYZ1)
  UDP-N-acetyl-alpha-D-muramate + L-alanine + ATP = UDP-N-acetyl-alpha-D-muramoyl-L-alanine + ADP + phosphate + H(+) [RHEA:23372]
Member: UDP-N-acetylmuramoyl-L-alanyl-D-glutamate--2,6-diaminopimelate ligase (EC 6.3.2.13). Genes: murE (D3H65_28540, A0A3B7MX91)
  UDP-N-acetyl-alpha-D-muramoyl-L-alanyl-D-glutamate + meso-2,6-diaminopimelate + ATP = UDP-N-acetyl-alpha-D-muramoyl-L-alanyl-gamma-D-glutamyl-meso-2,6-diaminopimelate + ADP + phosphate + H(+) [RHEA:23676]
Member: peptidoglycan glycosyltransferase (EC 2.4.99.28). Genes: mtgA (D3H65_22890, A0A3B7MVZ3)
  [GlcNAc-(1->4)-Mur2Ac(oyl-L-Ala-gamma-D-Glu-L-Lys-D-Ala-D-Ala)](n)-di-trans,octa-cis-undecaprenyl diphosphate + beta-D-GlcNAc-(1->4)-Mur2Ac(oyl-L-Ala-gamma-D-Glu-L-Lys-D-Ala-D-Ala)-di-trans,octa-cis-undecaprenyl diphosphate = [GlcNAc-(1->4)-Mur2Ac(oyl-L-Ala-gamma-D-Glu-L-Lys-D-Ala-D-Ala)](n+1)-di-trans,octa-cis-undecaprenyl diphosphate + di-trans,octa-cis-undecaprenyl diphosphate + H(+) [RHEA:23708]
Member: UDP-N-acetylmuramoyl-tripeptide--D-alanyl-D-alanine ligase (EC 6.3.2.10). Genes: murF (D3H65_19900, A0A3B7MSS8)
  D-alanyl-D-alanine + UDP-N-acetyl-alpha-D-muramoyl-L-alanyl-gamma-D-glutamyl-meso-2,6-diaminopimelate + ATP = UDP-N-acetyl-alpha-D-muramoyl-L-alanyl-gamma-D-glutamyl-meso-2,6-diaminopimeloyl-D-alanyl-D-alanine + ADP + phosphate + H(+) [RHEA:28374]
Member: phospho-N-acetylmuramoyl-pentapeptide-transferase (EC 2.7.8.13). Genes: mraY (D3H65_28545, A0A3B7N6M7)
  UDP-N-acetyl-alpha-D-muramoyl-L-alanyl-gamma-D-glutamyl-meso-2,6-diaminopimeloyl-D-alanyl-D-alanine + di-trans,octa-cis-undecaprenyl phosphate = di-trans,octa-cis-undecaprenyl diphospho-N-acetyl-alpha-D-muramoyl-L-alanyl-D-glutamyl-meso-2,6-diaminopimeloyl-D-alanyl-D-alanine + UMP [RHEA:28386]
Member: undecaprenyldiphospho-muramoylpentapeptide beta-N-acetylglucosaminyltransferase (EC 2.4.1.227). Genes: murG (D3H65_28560, A0A3B7MW72)
  di-trans,octa-cis-undecaprenyl diphospho-N-acetyl-alpha-D-muramoyl-L-alanyl-D-glutamyl-meso-2,6-diaminopimeloyl-D-alanyl-D-alanine + UDP-N-acetyl-alpha-D-glucosamine = di-trans,octa-cis-undecaprenyl diphospho-[N-acetyl-alpha-D-glucosaminyl-(1->4)]-N-acetyl-alpha-D-muramoyl-L-alanyl-D-glutamyl-meso-2,6-diaminopimeloyl-D-alanyl-D-alanine + UDP + H(+) [RHEA:31227]
Other members. Genes: D3H65_12295 (A0A3B7MP10), D3H65_08525 (A0A3B7MQZ2), D3H65_18450 (A0A3B7MW00), D3H65_31050 (A0A3B7MYM0), D3H65_24895 (A0A3B7N095), D3H65_23680 (A0A3B7N3L9)

Pathway: peptidoglycan biosynthesis (cell wall biogenesis) in Paraflavitalea soli.
